Ether lipid metabolism - Klebsiella electrica
KEGG pathway ree00565
Organism: Klebsiella electrica (Prokaryotes > Bacteria > Enterobacteria > Klebsiella)
Derived from the reference map by orthology, which does not show that the pathway is active here.
Class: Metabolism > Lipid metabolism

Reactions
O-1-Alk-1-enyl-2-acyl-sn-glycero-3-phosphoethanolamine => 1-(1-Alkenyl)-sn-glycero-3-phosphoethanolamine. O-1-Alk-1-enyl-2-acyl-sn-glycero-3-phosphoethanolamine + H2O <=> 1-(1-Alkenyl)-sn-glycero-3-phosphoethanolamine + Carboxylate (R07379, EC 3.1.1.4). Catalysed by phospholipase A1/A2: pldA (electrica_04873).
1-Radyl-2-acyl-sn-glycero-3-phosphocholine => 1-Organyl-2-lyso-sn-glycero-3-phosphocholine. 1-Radyl-2-acyl-sn-glycero-3-phosphocholine + H2O <=> 1-Organyl-2-lyso-sn-glycero-3-phosphocholine + Carboxylate (R07387, EC 3.1.1.4). Catalysed by phospholipase A1/A2: pldA.
